Organism: Quercus lobata
Source: MapMan bin assignment (PLAZA 5.0)

Genes assigned to this bin (2):
- LOC115961006 (protein SMG9-like)
- QL09p024429

MapMan bin: Protein biosynthesis > mRNA quality control > NMD Nonsense-Mediated Decay > SMG1C protein kinase complex > component SMG9
Identifier: 17.3.2.2.3
Parent bin: Protein biosynthesis > mRNA quality control > NMD Nonsense-Mediated Decay > SMG1C protein kinase complex
